# Lipid metabolism > glycerolipid biosynthesis > phosphatidate > plastidial phosphatidate biosynthesis

Organism: Oropetium thomaeum
Source: MapMan bin assignment (PLAZA 5.0)

Lipid metabolism > glycerolipid biosynthesis > phosphatidate > plastidial phosphatidate biosynthesis > dihydroxyacetone phosphate reductase (SFD1) (1):
Ot_Chr7_g26424

Lipid metabolism > glycerolipid biosynthesis > phosphatidate > plastidial phosphatidate biosynthesis > glycerol-3-phosphate acyltransferase (ATS1) (1):
Ot_Chr1_g20163

Lipid metabolism > glycerolipid biosynthesis > phosphatidate > plastidial phosphatidate biosynthesis > lysophosphatidate acyltransferase (ATS2) (1):
Ot_Chr1_g09359

Identifier: 5.2.1.1
Parent bin: Lipid metabolism > glycerolipid biosynthesis > phosphatidate
Child terms with annotated genes: Lipid metabolism > glycerolipid biosynthesis > phosphatidate > plastidial phosphatidate biosynthesis > dihydroxyacetone phosphate reductase (SFD1) (1); Lipid metabolism > glycerolipid biosynthesis > phosphatidate > plastidial phosphatidate biosynthesis > glycerol-3-phosphate acyltransferase (ATS1) (1); Lipid metabolism > glycerolipid biosynthesis > phosphatidate > plastidial phosphatidate biosynthesis > lysophosphatidate acyltransferase (ATS2) (1)
